Organism: Letharia columbiana. Proteins placed by automatic annotation (unreviewed entries).

Sub-pathway: sirohydrochlorin from precorrin-2
Step 1 of 1: precorrin-2 dehydrogenase (EC 1.3.1.76). Genes: HO173_009191 (A0A8H6L1Y9)
  precorrin-2 + NAD(+) = sirohydrochlorin + NADH + 2 H(+) [RHEA:15613]

Pathway: siroheme biosynthesis (porphyrin-containing compound metabolism) in Letharia columbiana.
